Pathway: Methane metabolism - Campylobacter helveticus
KEGG pathway chv00680
Organism: Campylobacter helveticus (Prokaryotes > Bacteria > Campylobacterota > Campylobacter)
Derived from the reference map by orthology, which does not show that the pathway is active here.
Class: Metabolism > Energy metabolism

Methane is metabolized principally by methanotrophs and methanogens in the global carbon cycle. Methanotrophs consume methane as the only source of carbon, while methanogens produce methane as a metabolic byproduct. Methylotrophs, which are microorganisms that can obtain energy for growth by oxidizing one-carbon compounds, such as methanol and methane, are situated between methanotrophs and methanogens. Methanogens can obtain energy for growth by converting a limited number of substrates to methane under anaerobic conditions. Three types of methanogenic pathways are known: CO2 to methane, methanol to methane, and acetate to methane. Methanogens use 2-mercaptoethanesulfonate (CoM; coenzyme M) as the terminal methyl carrier in methanogenesis and have four enzymes for CoM biosynthesis. Coenzyme B-Coenzyme M heterodisulfide reductase (Hdr), requiring for the final reaction steps of methanogenic pathway, is divided into two types: cytoplasmic HdrABC in most methanogens and membrane-bound HdrED in Methanosarcina species. In methanotrophs and methyltrophs methane is oxidized to form formaldehyde, which is at the diverging point for further oxidation to CO2 for energy source and assimilation for biosynthesis. There are three pathways that convert formaldehyde to C2 or C3 compounds: serine pathway, ribulose monophosphate pathway, and xylulose monophosphate pathway. The first two pathways are found in prokaryotes and the third is found in yeast. As a special case of methylotrophs, various amines can be used as carbon sources in trimethylamine metabolism.

## Serine biosynthesis, glycerate-3P => serine (module M00020, complete in this genome)
1) 3-Phospho-D-glycerate => 3-Phosphonooxypyruvate. 3-Phospho-D-glycerate + NAD+ <=> 3-Phosphonooxypyruvate + NADH + H+ (R01513, EC 1.1.1.95). Catalysed by D-3-phosphoglycerate dehydrogenase / 2-oxoglutarate reductase: serA (CHELV3228_1199).
2) 3-Phosphonooxypyruvate => O-Phospho-L-serine. O-Phospho-L-serine + 2-Oxoglutarate <=> 3-Phosphonooxypyruvate + L-Glutamate (R04173, EC 2.6.1.52). Catalysed by phosphoserine aminotransferase: serC (CHELV3228_0599).
3) O-Phospho-L-serine => L-Serine. O-Phospho-L-serine + H2O <=> L-Serine + Orthophosphate (R00582, EC 3.1.3.3). Catalysed by phosphoserine phosphatase: serB (CHELV3228_1393).

## Formaldehyde assimilation, xylulose monophosphate pathway (module M00344, partly present)
1) Formaldehyde => Glycerone. Reaction R01440. No gene is listed for this step.
2) Glycerone => Glycerone phosphate. Reaction R01011. No gene is listed for this step.
3) Glycerone phosphate <=> D-Fructose 1,6-bisphosphate. D-Fructose 1,6-bisphosphate <=> Glycerone phosphate + D-Glyceraldehyde 3-phosphate (R01068, EC 4.1.2.13). Catalysed by fructose-bisphosphate aldolase, class II: fbaA (CHELV3228_1579).
4) D-Fructose 1,6-bisphosphate => D-Fructose 6-phosphate. D-Fructose 1,6-bisphosphate + H2O <=> D-Fructose 6-phosphate + Orthophosphate (R00762, EC 3.1.3.11). Catalysed by fructose-1,6-bisphosphatase I: fbp (CHELV3228_0922).

## Further reactions
* Glycine => L-Serine. 5,10-Methylenetetrahydrofolate + Glycine + H2O <=> Tetrahydrofolate + L-Serine (R00945, EC 2.1.2.1). Catalysed by glycine hydroxymethyltransferase: glyA (CHELV3228_0739).
* 2-Phospho-D-glycerate <=> Phosphoenolpyruvate. 2-Phospho-D-glycerate <=> Phosphoenolpyruvate + H2O (R00658, EC 4.2.1.11). Catalysed by enolase 1/2/3: eno (CHELV3228_0093).
* Oxaloacetate => (S)-Malate. (S)-Malate + NAD+ <=> Oxaloacetate + NADH + H+ (R00342, EC 1.1.1.37). Catalysed by malate dehydrogenase: mdh (CHELV3228_0908).
* Acetate <=> Acetyl phosphate. ATP + Acetate <=> ADP + Acetyl phosphate (R00315, EC 2.7.2.1). Catalysed by acetate kinase: ackA (CHELV3228_0811).
* Acetyl phosphate <=> Acetyl-CoA. Acetyl-CoA + Orthophosphate <=> CoA + Acetyl phosphate (R00230, EC 2.3.1.8). Catalysed by phosphate acetyltransferase: pta (CHELV3228_0812).
* (2R)-3-Sulfolactate => 3-Sulfopyruvate. (2R)-3-Sulfolactate + NAD+ <=> 3-Sulfopyruvate + NADH + H+ (R07136, EC 1.1.1.37). Catalysed by malate dehydrogenase: mdh.
* L-Serine => 5,10-Methylenetetrahydromethanopterin. L-Serine + 5,6,7,8-Tetrahydromethanopterin <=> 5,10-Methylenetetrahydromethanopterin + Glycine + H2O (R09099, EC 2.1.2.1). Catalysed by glycine hydroxymethyltransferase: glyA.
* 2-Phospho-D-glycerate <=> 3-Phospho-D-glycerate (R01518, EC 5.4.2.12). Catalysed by 2,3-bisphosphoglycerate-independent phosphoglycerate mutase: pgm (CHELV3228_1239).
* Formate => CO2. Formate + NAD+ <=> H+ + CO2 + NADH (R00519, EC 1.17.1.9). Catalysed by formate dehydrogenase major subunit: fdhA (CHELV3228_0140); formate dehydrogenase iron-sulfur subunit: fdhB (CHELV3228_0141); formate dehydrogenase subunit gamma: fdhC (CHELV3228_0142).

## Compounds on the reference map, across all species
CO2; Pyruvate; Acetyl-CoA; Acetate; Oxaloacetate; Glycine; Glyoxylate; Formate; L-Serine; Formaldehyde; Phosphoenolpyruvate; L-Tyrosine; D-Fructose 6-phosphate; Tetrahydrofolate; Glycerone phosphate; D-Glyceraldehyde 3-phosphate; Methanol; 5,10-Methylenetetrahydrofolate; (S)-Malate; Hydroxypyruvate; Glycerone; 3-Phospho-D-glycerate; D-Ribulose 5-phosphate; Methylamine; Acetyl phosphate; D-Xylulose 5-phosphate; CO; D-Glycerate; 2-Oxoadipate; D-Fructose 1,6-bisphosphate; Tyramine; Dimethylamine; Trimethylamine; Sulfoacetaldehyde; 2-Phospho-D-glycerate; Methanofuran; Coenzyme F420; Formylmethanofuran; O-Phospho-L-serine; S-Formylglutathione; N-Methyl-L-glutamate; Reduced coenzyme F420; Trimethylamine N-oxide; 5,6,7,8-Tetrahydromethanopterin; 5-Formyl-5,6,7,8-tetrahydromethanopterin; Methane; 3-Phosphonooxypyruvate; Coenzyme M; 2-(Methylthio)ethanesulfonate; 5,10-Methenyltetrahydromethanopterin; L-Malyl-CoA; 5,10-Methylenetetrahydromethanopterin; 5-Methyl-5,6,7,8-tetrahydromethanopterin; Coenzyme B; 5-Amino-6-(1-D-ribitylamino)uracil; Coenzyme M 7-mercaptoheptanoylthreonine-phosphate heterodisulfide; 3-Sulfopyruvate; D-arabino-Hex-3-ulose 6-phosphate; (2R)-O-Phospho-3-sulfolactate; (2R)-3-Sulfolactate; S-(Hydroxymethyl)glutathione; (R)-(Homo)2-citrate; 2-Oxopimelate; 2-Oxosuberate; 7-Oxoheptanoic acid; 7-Mercaptoheptanoic acid; 7-Mercaptoheptanoylthreonine; (-)-threo-Iso(homo)2-citrate; (R)-(Homo)3-citrate; (-)-threo-Iso(homo)3-citrate; 5-Methyl-H4SPT; Tetrahydrosarcinapterin; Coenzyme F420-3; Coenzyme F420-1; Coenzyme F420-0; 7,8-Didemethyl-8-hydroxy-5-deazariboflavin; (2S)-Lactyl-2-diphospho-5'-guanosine; (2S)-2-Phospholactate; cis-(Homo)2-aconitate; cis-(Homo)3-aconitate; gamma-Glutamyltyramine; (5-Formylfuran-3-yl)methyl phosphate; [5-(Aminomethyl)furan-3-yl]methyl phosphate; [5-(Aminomethyl)furan-3-yl]methyl diphosphate; (4-{4-[2-(gamma-L-Glutamylamino)ethyl]phenoxymethyl}furan-2-yl)methanamine; 5-Amino-5-(4-hydroxybenzyl)-6-(D-ribitylimino)-5,6-dihydrouracil; Dehydro coenzyme F420-0; Enolpyruvoyl-2-diphospho-5'-guanosine

## Modules complete in this genome
* Serine biosynthesis, glycerate-3P => serine (M00020)

## Related pathways
* Glycolysis / Gluconeogenesis; Pentose phosphate pathway; Glycine, serine and threonine metabolism; Lysine biosynthesis; Glyoxylate and dicarboxylate metabolism; Other carbon fixation pathways; Riboflavin metabolism; Folate biosynthesis; Nitrogen metabolism; Sulfur metabolism
